Hydrogen sulfide biosynthesis in Kingdonia uniflora

Class: Sulfur metabolism. Proteins placed by automatic annotation (unreviewed entries).

Sub-pathway: sulfite from sulfate
Step 2 of 3: adenylyl-sulfate kinase (EC 2.7.1.25). Genes: GIB67_021493 (A0A7J7L9K5), GIB67_030024 (A0A7J7MY29)
  adenosine 5'-phosphosulfate + ATP = 3'-phosphoadenylyl sulfate + ADP + H(+) [RHEA:24152]
